Galactose metabolism in Coprobacter fastidiosus NSB1 = JCM 33896

Class: Carbohydrate metabolism. Proteins placed by automatic annotation (unreviewed entries).

Member: UDP-glucose 4-epimerase (EC 5.1.3.2). Genes: BC742_1892 (A0A495VNT7)
  UDP-alpha-D-glucose = UDP-alpha-D-galactose [RHEA:22168]
